Nucleotide interconversion in Bacteroidetes bacterium oral taxon 272 str F0290
Subsystem of AGORA2 Bacteroidetes bacterium oral taxon 272 str F0290, a genome-scale metabolic model of Bacteroidetes bacterium oral taxon 272 str F0290, version 2.01. It holds 46 reactions and 23 genes.

1. 2,3-Cyclic UMP 3-nucleotidohydrolase, EC 3.1.4.16
   2,3-cyclic UMP(1-) + Water -> 3-UMP(2-) + proton  (cytosol)
   Genes: HMPREF9012_RS00920
   MetaNetX MNXR34

2. 2,3-Cyclic CMP 3-nucleotidohydrolase, EC 3.1.4.16
   2,3-Cyclic CMP + Water -> 3-cmp + proton  (cytosol)
   Genes: HMPREF9012_RS00920
   MetaNetX MNXR35

3. 2,3-Cyclic AMP 3-nucleotidohydrolase, EC 3.1.4.16
   2,3-Cyclic AMP + Water -> 3-AMP(2-) + proton  (cytosol)
   Genes: HMPREF9012_RS00920
   MetaNetX MNXR36

4. 2,3-Cyclic GMP 3-nucleotidohydrolase, EC 3.1.4.16
   2,3-Cyclic GMP + Water -> 3-GMP + proton  (cytosol)
   Genes: HMPREF9012_RS00920
   MetaNetX MNXR37

5. Adenylate Kinase, EC 2.7.4.3
   AMP + ATP <-> 2 ADP  (cytosol)
   Genes: HMPREF9012_RS09630
   Rhea 12976; KEGG R00127; MetaNetX MNXR95450

6. Adenylate Cyclase, EC 4.6.1.1
   ATP -> 3,5-cyclic AMP(1-) + Diphosphate  (cytosol)
   Genes: (HMPREF9012_RS03055 or HMPREF9012_RS02735) or (HMPREF9012_RS03055 or HMPREF9012_RS02735)
   Rhea 15392; KEGG R00089; MetaNetX MNXR95444

7. ADPribose Diphosphatase, EC 3.6.1.13
   ADPribose + Water -> AMP + 2 proton + alpha-D-Ribose 5-phosphate  (cytosol)
   Genes: HMPREF9012_RS05110
   MetaNetX MNXR95480

8. Adenylosuccinate Synthase, EC 6.3.4.4
   L-aspartate + GTP + IMP -> N6-(1,2-Dicarboxyethyl)-AMP + GDP + 2 proton + hydrogenphosphate  (cytosol)
   Genes: HMPREF9012_RS10315
   Rhea 15756; KEGG R01135; MetaNetX MNXR95495

9. AMP nucleosidase, EC 3.2.2.4
   AMP + Water -> Adenine + alpha-D-Ribose 5-phosphate  (cytosol)
   Genes: HMPREF9012_RS08350
   MetaNetX MNXR68363

10. Purine-Nucleoside Phosphorylase (Adenosine), EC 2.4.2.1
   Adenosine + hydrogenphosphate <-> Adenine + alpha-D-Ribose 1-phosphate  (cytosol)
   Genes: HMPREF9012_RS02660 or HMPREF9012_RS00440
   Rhea 27645; KEGG R01561; MetaNetX MNXR103343

11. Purine-Nucleoside Phosphorylase (Xanthosine), EC 2.4.2.-, 2.4.2.1
   hydrogenphosphate + xanthosine <-> alpha-D-Ribose 1-phosphate + Xanthine  (cytosol)
   Genes: HMPREF9012_RS00440 or HMPREF9012_RS02660
   Rhea 27641; KEGG R02297; MetaNetX MNXR103349

12. 3, 5-Bisphosphate Nucleotidase, EC 3.1.3.7, 3.1.3.97
   Water + adenosine 3,5-bismonophosphate(4-) -> AMP + hydrogenphosphate  (cytosol)
   Rhea 10043; KEGG R00188; MetaNetX MNXR96321

13. CTP Synthase (NH3), EC 6.3.4.2
   ATP + Ammonium + UTP -> ADP + CTP + 2 proton + hydrogenphosphate  (cytosol)
   Genes: HMPREF9012_RS02550
   Rhea 16600; KEGG R00571; MetaNetX MNXR96944

14. ribonucleoside-triphosphate reductase (CTP), EC 1.17.4.2
   CTP + Reduced thioredoxin -> dCTP + Water + Oxidized thioredoxin  (cytosol)
   Genes: HMPREF9012_RS07820
   KEGG R02022; MetaNetX MNXR104076

15. ATPcytidine 5-Phosphotransferase, EC 2.7.1.213, 2.7.1.48
   ATP + Cytidine -> ADP + CMP + proton  (cytosol)
   Genes: HMPREF9012_RS01405
   Rhea 24677; KEGG R00513; MetaNetX MNXR97041

16. cytidine kinase (GTP), EC 2.7.1.213, 2.7.1.48
   Cytidine + GTP -> CMP + GDP + proton  (cytosol)
   Genes: HMPREF9012_RS01405
   Rhea 28165; KEGG R00517; MetaNetX MNXR97042

17. ITPcytidine 5-phosphotransferase, EC 2.7.4.14
   Cytidine + ITP(3-) -> CMP + proton + IDP(3-)  (cytosol)
   Genes: HMPREF9012_RS00465 or HMPREF9012_RS02270
   MetaNetX MNXR73711

18. UTPcytidine 5-phosphotransferase, EC 2.7.1.48
   Cytidine + UTP -> CMP + proton + UDP  (cytosol)
   Genes: HMPREF9012_RS01405
   MetaNetX MNXR73672

19. Cytidylate Kinase (CMP), EC 2.7.4.14, 2.7.4.25
   ATP + CMP <-> ADP + CDP  (cytosol)
   Genes: HMPREF9012_RS00465 or HMPREF9012_RS02270
   Rhea 11603; KEGG R00512; MetaNetX MNXR97047

20. Cytidylate Kinase (dCMP), EC 2.7.4.13, 2.7.4.14, 2.7.4.25
   ATP + dCMP <-> ADP + dCDP  (cytosol)
   Genes: HMPREF9012_RS00465 or HMPREF9012_RS02270
   Rhea 25097; KEGG R01665; MetaNetX MNXR97053

21. Deoxyguanylate Kinase (dGMP:ATP), EC 2.7.4.12, 2.7.4.13, 2.7.4.8
   ATP + dGMP <-> ADP + dGDP  (cytosol)
   Genes: HMPREF9012_RS09375
   Rhea 12700; KEGG R02090; MetaNetX MNXR97320

22. Deoxyuridine Kinase (ATP:Deoxyuridine), EC 2.7.1.145, 2.7.1.21
   ATP + Deoxyuridine -> ADP + dUMP + proton  (cytosol)
   Genes: HMPREF9012_RS05735
   Rhea 28209; KEGG R02099; MetaNetX MNXR97817

23. Thymidylate Synthase, EC 2.1.1.45
   dUMP + 5,10-Methylenetetrahydrofolate -> 7,8-Dihydrofolate + dTMP  (cytosol)
   Genes: HMPREF9012_RS02205
   KEGG R02101; MetaNetX MNXR104889

24. DTMP Kinase, EC 2.7.4.12, 2.7.4.13, 2.7.4.9
   ATP + dTMP -> ADP + dTDP  (cytosol)
   Rhea 13520; KEGG R02094; MetaNetX MNXR97804

25. Nucleoside-Diphosphate Kinase (ATP:dTDP), EC 2.7.4.6
   ATP + dTDP <-> ADP + dTTP  (cytosol)
   Rhea 27685; KEGG R02093; MetaNetX MNXR101937

26. Deoxyuridine Phosphorylase, EC 2.4.2.1, 2.4.2.2, 2.4.2.3, 2.4.2.4
   Deoxyuridine + hydrogenphosphate <-> 2-Deoxy-D-ribose 1-phosphate + uracil  (cytosol)
   Genes: HMPREF9012_RS00440 or HMPREF9012_RS02660
   Rhea 22827; KEGG R02484; MetaNetX MNXR97818

27. IMP Dehydrogenase, EC 1.1.1.205
   Water + IMP + Nicotinamide adenine dinucleotide -> proton + Nicotinamide adenine dinucleotide - reduced + Xanthosine 5-phosphate  (cytosol)
   Genes: HMPREF9012_RS10540
   Rhea 11711; KEGG R01130; MetaNetX MNXR100830

28. GMP Synthase, EC 6.3.5.2
   ATP + L-glutamine + Water + Xanthosine 5-phosphate -> AMP + L-glutamate + GMP + 2 proton + Diphosphate  (cytosol)
   Genes: HMPREF9012_RS05505
   Rhea 11683; KEGG R01231; MetaNetX MNXR100384

29. Guanylate Kinase (GMP:ATP), EC 2.7.4.8
   ATP + GMP <-> ADP + GDP  (cytosol)
   Genes: HMPREF9012_RS09375
   Rhea 20783; KEGG R00332; MetaNetX MNXR100144

30. guanylate kinase (GMPdATP), EC 2.7.4.8
   dATP + GMP <-> dADP + GDP  (cytosol)
   Genes: HMPREF9012_RS09375
   MetaNetX MNXR69139

31. UMP Kinase (dATP)
   dATP + UMP <-> dADP + UDP  (cytosol)
   MetaNetX MNXR105122

32. ATP:AMP Phosphotransferase Ec:2.7.4.11
   ATP + dAMP(2-) <-> ADP + dADP  (cytosol)
   Genes: HMPREF9012_RS09630
   MetaNetX MNXR68634

33. 5-Nucleotidase (GMP), EC 3.1.3.5
   GMP + Water -> Guanosine + hydrogenphosphate  (cytosol)
   Genes: HMPREF9012_RS00920 or HMPREF9012_RS09870 or HMPREF9012_RS09875
   Rhea 27717; KEGG R01227; MetaNetX MNXR100381

34. 5-Nucleotidase (XMP), EC 3.1.3.5
   Water + Xanthosine 5-phosphate -> hydrogenphosphate + xanthosine  (cytosol)
   Genes: HMPREF9012_RS09870 or HMPREF9012_RS00920 or HMPREF9012_RS09875
   Rhea 28533; KEGG R02719; MetaNetX MNXR102029

35. 5-Nucleotidase (dAMP), EC 3.1.3.5, 3.1.3.89
   dAMP(2-) + Water -> 2-deoxyadenosine + hydrogenphosphate  (cytosol)
   Genes: HMPREF9012_RS09875 or HMPREF9012_RS00920 or HMPREF9012_RS09870
   Rhea 29374; KEGG R02088; MetaNetX MNXR102036

36. 5-Nucleotidase (AMP), EC 3.1.3.5
   AMP + Water -> Adenosine + hydrogenphosphate  (cytosol)
   Genes: HMPREF9012_RS09875 or HMPREF9012_RS09870 or HMPREF9012_RS00920
   Rhea 29378; KEGG R00183; MetaNetX MNXR102037

37. 5-Nucleotidase (dGMP), EC 3.1.3.5, 3.1.3.89
   dGMP + Water -> Deoxyguanosine + hydrogenphosphate  (cytosol)
   Genes: HMPREF9012_RS09875 or HMPREF9012_RS09870 or HMPREF9012_RS00920
   Rhea 29382; KEGG R01968; MetaNetX MNXR102038

38. guanosine-3,5-bis(diphosphate) 3-diphosphatase, EC 3.1.7.2
   Water + Guanosine 3,5-bis(diphosphate) -> GDP + Diphosphate  (cytosol)
   Genes: HMPREF9012_RS01970
   MetaNetX MNXR69771

39. ribonucleoside-triphosphate reductase (ATP), EC 1.17.4.2
   ATP + Reduced thioredoxin -> dATP + Water + Oxidized thioredoxin  (cytosol)
   Genes: HMPREF9012_RS07820
   KEGG R02014; MetaNetX MNXR104070

40. ribonucleoside-triphosphate reductase (GTP), EC 1.17.4.2
   GTP + Reduced thioredoxin -> dGTP + Water + Oxidized thioredoxin  (cytosol)
   Genes: HMPREF9012_RS07820
   KEGG R02020; MetaNetX MNXR104073

41. Nucleoside triphosphate tripolyhydrolase, EC 3.1.5.1
   dGTP + Water -> Deoxyguanosine + triphosphate(5-)  (cytosol)
   Genes: HMPREF9012_RS09230
   MetaNetX MNXR69563

42. adenylate kinase (Inorganic triphosphate), EC 2.7.4.3
   AMP + triphosphate(5-) <-> ADP + Diphosphate  (cytosol)
   Genes: HMPREF9012_RS09630
   MetaNetX MNXR480

43. ribonucleoside-triphosphate reductase (UTP), EC 1.17.4.2
   Reduced thioredoxin + UTP -> dUTP + Water + Oxidized thioredoxin  (cytosol)
   Genes: HMPREF9012_RS07820
   KEGG R02023; MetaNetX MNXR104079

44. Thymidine Kinase (ATP:Thymidine), EC 2.7.1.145, 2.7.1.21
   ATP + Thymidine -> ADP + dTMP + proton  (cytosol)
   Genes: HMPREF9012_RS05735
   KEGG R01567; MetaNetX MNXR104885

45. UMP Kinase (UTP)
   UMP + UTP <-> 2 UDP  (cytosol)
   MetaNetX MNXR105120

46. UMP Kinase (GTP)
   GTP + UMP <-> GDP + UDP  (cytosol)
   MetaNetX MNXR105121